A KEGG organism pathway
Organism: Thermomonospora curvata (Prokaryotes > Bacteria > Actinomycetota > Thermomonospora)
Genes are placed on KEGG's reference pathway by orthology. The organism may not use every step.

[Reaction sequence 1 (genes listed for only part of it)]
1. trans-Cinnamate => cis-3-(3-Carboxyethenyl)-3,5-cyclohexadiene-1,2-diol. trans-Cinnamate + Oxygen + NADH + H+ <=> cis-3-(3-Carboxyethenyl)-3,5-cyclohexadiene-1,2-diol + NAD+ (R06783, EC 1.14.12.19). Catalysed by 3-phenylpropionate/trans-cinnamate dioxygenase ferredoxin reductase component: Tcur_3032; 3-phenylpropionate/trans-cinnamate dioxygenase ferredoxin component: Tcur_2226.
2. cis-3-(3-Carboxyethenyl)-3,5-cyclohexadiene-1,2-diol => trans-2,3-Dihydroxycinnamate. Reaction R06785. No gene is listed for this step.
3. From the substrate of step 1: trans-Cinnamate => trans-3-Hydroxycinnamate. Reaction R06781. No gene is listed for this step.
4. trans-3-Hydroxycinnamate => trans-2,3-Dihydroxycinnamate. trans-3-Hydroxycinnamate + Oxygen + NADH + H+ <=> trans-2,3-Dihydroxycinnamate + H2O + NAD+ (R06787, EC 1.14.13.127). Catalysed by 3-(3-hydroxy-phenyl)propionate hydroxylase: Tcur_0725.
5. trans-2,3-Dihydroxycinnamate => 2-Hydroxy-6-ketononatrienedioate. Reaction R06788. No gene is listed for this step.
6. 2-Hydroxy-6-ketononatrienedioate => 2-Hydroxy-2,4-pentadienoate. 2-Hydroxy-6-ketononatrienedioate + H2O <=> 2-Hydroxy-2,4-pentadienoate + Fumarate (R06789, EC 3.7.1.14). Catalysed by 2-hydroxy-6-oxonona-2,4-dienedioate hydrolase: Tcur_3522.
7. 2-Hydroxy-2,4-pentadienoate => 4-Hydroxy-2-oxopentanoate. 2-Hydroxy-2,4-pentadienoate + H2O <=> 4-Hydroxy-2-oxopentanoate (R02601, EC 4.2.1.80). Catalysed by 2-keto-4-pentenoate hydratase: Tcur_0534, Tcur_3472.
8. 4-Hydroxy-2-oxopentanoate => Acetaldehyde. Acetaldehyde + Pyruvate <=> 4-Hydroxy-2-oxopentanoate (R00750, EC 4.1.3.39). Catalysed by 4-hydroxy 2-oxovalerate aldolase: Tcur_0536, Tcur_3470.
9. Acetaldehyde <=> Acetyl-CoA. Acetaldehyde + CoA + NAD+ <=> Acetyl-CoA + NADH + H+ (R00228, EC 1.2.1.10). Catalysed by acetaldehyde dehydrogenase: Tcur_0535, Tcur_3471.

[Further reactions]
  2-(1,2-Epoxy-1,2-dihydrophenyl)acetyl-CoA <=> 2-Oxepin-2(3H)-ylideneacetyl-CoA (R09837, EC 5.3.3.18). Catalysed by 2-(1,2-epoxy-1,2-dihydrophenyl)acetyl-CoA isomerase: Tcur_2697.
  3-Oxo-5,6-dehydrosuberyl-CoA => 5-Carboxy-2-pentenoyl-CoA. 3-Oxo-5,6-dehydrosuberyl-CoA + CoA <=> 5-Carboxy-2-pentenoyl-CoA + Acetyl-CoA (R09839, EC 2.3.1.223). Catalysed by 2-(1,2-epoxy-1,2-dihydrophenyl)acetyl-CoA isomerase: Tcur_2697.
  5-Carboxy-2-pentenoyl-CoA => (3S)-3-Hydroxyadipyl-CoA. 5-Carboxy-2-pentenoyl-CoA + H2O <=> (3S)-3-Hydroxyadipyl-CoA (R06942, EC 4.2.1.17). Catalysed by enoyl-CoA hydratase: Tcur_2497.
  (3S)-3-Hydroxyadipyl-CoA => 3-Oxoadipyl-CoA. (3S)-3-Hydroxyadipyl-CoA + NAD+ <=> 3-Oxoadipyl-CoA + NADH + H+ (R06941, EC 1.1.1.157). Catalysed by 3-hydroxybutyryl-CoA dehydrogenase: Tcur_3900.
  2-Hydroxy-6-oxonona-2,4-diene-1,9-dioate => Succinate + 2-Hydroxy-2,4-pentadienoate. 2-Hydroxy-2,4-pentadienoate + Succinate <=> 2-Hydroxy-6-oxonona-2,4-diene-1,9-dioate + H2O (R02603, EC 3.7.1.14). Catalysed by 2-hydroxy-6-oxonona-2,4-dienedioate hydrolase: Tcur_3522.
  3-(3-Hydroxyphenyl)propanoic acid => 3-(2,3-Dihydroxyphenyl)propanoate. 3-(3-Hydroxyphenyl)propanoic acid + Oxygen + NADH + H+ <=> 3-(2,3-Dihydroxyphenyl)propanoate + H2O + NAD+ (R06786, EC 1.14.13.127). Catalysed by 3-(3-hydroxy-phenyl)propionate hydroxylase: Tcur_0725.
  Phenylpropanoate => cis-3-(Carboxy-ethyl)-3,5-cyclo-hexadiene-1,2-diol. Phenylpropanoate + Oxygen + NADH + H+ <=> cis-3-(Carboxy-ethyl)-3,5-cyclo-hexadiene-1,2-diol + NAD+ (R06782, EC 1.14.12.19). Catalysed by 3-phenylpropionate/trans-cinnamate dioxygenase ferredoxin reductase component: Tcur_3032; 3-phenylpropionate/trans-cinnamate dioxygenase ferredoxin component: Tcur_2226.
  Phenylpyruvate <=> L-Phenylalanine. L-Phenylalanine + 2-Oxoglutarate <=> Phenylpyruvate + L-Glutamate (R00694, EC 2.6.1.1, 2.6.1.9). Catalysed by aspartate aminotransferase: Tcur_2617, Tcur_4358; histidinol-phosphate aminotransferase: Tcur_0190, Tcur_1321, Tcur_2896.
  Phenylpyruvate => 2-Hydroxyphenylacetate. Phenylpyruvate + Oxygen <=> 2-Hydroxyphenylacetate + CO2 (R01372, EC 1.13.11.27). Catalysed by 4-hydroxyphenylpyruvate dioxygenase: Tcur_1062.
  2-Phenylacetamide => Phenylacetic acid. 2-Phenylacetamide + H2O <=> Phenylacetic acid + Ammonia (R02540, EC 3.5.1.4). Catalysed by amidase: Tcur_1346, Tcur_3358, Tcur_1781, Tcur_0618.
  L-Phenylalanine => 2-Phenylacetamide. L-Phenylalanine + Oxygen <=> 2-Phenylacetamide + CO2 (R00698, EC 1.11.1.21). Catalysed by catalase-peroxidase: Tcur_1936.
  Phenethylamine <=> Phenylacetaldehyde. Phenethylamine + Oxygen + H2O <=> Phenylacetaldehyde + Ammonia + Hydrogen peroxide (R02613, EC 1.4.3.4). Catalysed by monoamine oxidase: Tcur_3201.
  L-Phenylalanine => L-Tyrosine. Tetrahydrobiopterin + L-Phenylalanine + Oxygen <=> Dihydrobiopterin + L-Tyrosine + H2O (R01795, EC 1.14.16.1). Catalysed by phenylalanine-4-hydroxylase: Tcur_3717.
  Phenylethyl alcohol <=> Phenylacetaldehyde. Phenylethyl alcohol + NAD+ <=> Phenylacetaldehyde + NADH + H+ (R02611, EC 1.1.1.90). Catalysed by aryl-alcohol dehydrogenase: Tcur_1032.

The pathway described above: Phenylalanine metabolism - Thermomonospora curvata
KEGG pathway tcu00360
Class: Metabolism > Amino acid metabolism
